Clusters of the STRING functional association network
Organism: Xanthomonas vasicola
Each line gives the genes, then the name.

dadA, KGR60933.1, KGR60934.1, KGR60936.1, KGR60937.1 -> Cysteine-type peptidase activity, and D-amino-acid dehydrogenase activity
KGR62388.1, KGR62404.1, KGR62149.1, KGR61991.1, KGR61911.1, KGR61937.1, KGR61882.1, KGR61737.1, KGR61628.1, KGR61494.1, KGR61001.1, KGR61002.1, KGR60834.1, KGR60815.1, KGR60816.1, KGR60817.1, KGR60782.1, KGR60484.1, KGR60274.1, KGR59643.1, KGR59601.1, KGR58685.1, KGR58689.1, KGR58743.1, KGR58494.1, KGR57939.1, KGR57940.1, KGR57961.1, KGR57941.1, KGR57942.1, KGR56562.1 -> Mixed, incl. Carbon-sulfur lyase activity, and Acetyltransferase (GNAT) family
KGR61911.1, KGR61882.1, KGR61737.1, KGR61628.1, KGR61001.1, KGR61002.1, KGR60782.1, KGR60274.1, KGR59643.1, KGR59601.1, KGR58685.1, KGR58689.1, KGR58743.1, KGR57939.1, KGR57940.1, KGR57961.1, KGR57941.1, KGR57942.1, KGR56562.1 -> Mixed, incl. Carbon-sulfur lyase activity, and Acetyltransferase (GNAT) family
KGR61882.1, KGR61628.1, KGR61001.1, KGR61002.1, KGR60782.1, KGR60274.1, KGR59643.1, KGR59601.1, KGR58685.1, KGR58689.1, KGR58743.1 -> Mixed, incl. Carbon-sulfur lyase activity, and Response to cobalt ion
KGR61628.1, KGR61001.1, KGR61002.1, KGR60782.1, KGR60274.1 -> Glutathione-dependent formaldehyde-activating enzyme, and Glyoxalase/Bleomycin resistance protein/Dioxygenase superfamily
KGR57939.1, KGR57940.1, KGR57961.1, KGR57941.1, KGR57942.1 -> Mixed, incl. ERAP1-like C-terminal domain, and RNA 2-O ribose methyltransferase substrate binding
KGR62388.1, KGR62404.1, KGR62149.1, KGR61991.1, KGR61937.1, KGR61494.1, KGR60834.1, KGR60815.1, KGR60816.1, KGR60817.1, KGR60484.1, KGR58494.1 -> Mixed, incl. Pro-kumamolisin, activation domain, and Bacterial nucleoid
KGR61937.1, KGR60834.1, KGR60815.1, KGR60816.1, KGR60817.1 -> NAD-binding of NADP-dependent 3-hydroxyisobutyrate dehydrogenase, and Bacterial nucleoid
glgB, treS, glgE, KGR62504.1, KGR62408.1, KGR62409.1, KGR62410.1, KGR62260.1, glgX, KGR62082.1, treY, KGR62084.1, treZ, glgB-2, glgA, KGR62052.1, treA, KGR60375.1, KGR60376.1, KGR60377.1, KGR60378.1, KGR60379.1, KGR60383.1, KGR60384.1, KGR60385.1, KGR60391.1, KGR59653.1, KGR59654.1, KGR59625.1, KGR59386.1, KGR59242.1, KGR59107.1, KGR59108.1, KGR58514.1, KGR58515.1, KGR58553.1, glgX-2, otsA, KGR58427.1, otsB, KGR58429.1, KGR57001.1 -> Mixed, incl. Starch and sucrose metabolism, and Glycosyl hydrolases family 15
glgB, treS, glgE, KGR62260.1, glgX, KGR62082.1, treY, KGR62084.1, treZ, glgB-2, glgA, KGR62052.1, treA, KGR59242.1, KGR59107.1, KGR59108.1, glgX-2, otsA, KGR58427.1, otsB, KGR58429.1, KGR57001.1 -> Starch and sucrose metabolism, and Glycosyl hydrolases family 15
glgB, treS, glgE, KGR62260.1, glgX, KGR62082.1, treY, KGR62084.1, treZ, glgB-2, glgA, glgX-2 -> Alpha amylase, catalytic domain, and Cell killing
glgB, treS, glgE, glgX, KGR62084.1, glgB-2, glgA -> Glycogen metabolic process, and Oligosaccharide catabolic process
gyrB, recF, dnaN, dnaA, KGR62609.1, KGR62631.1, uvrB, dinB, KGR62001.1, mutM, rep, KGR61749.1, uvrD, KGR61425.1, dnaX, KGR61213.1, KGR60983.1, KGR60911.1, KGR60799.1, recQ, ruvB, ruvA, ruvC, mfd, uvrA, radA, mutS, KGR60074.1, mutL, uvrC, uvrC-2, priA, dnaG, dinG, polA, dnaE2, KGR59083.1, imuA, lexA, KGR59098.1, parE, lexA-2, recA, recX, dnaE, parC, KGR58826.1, recN, hrcA, rnt, ligA, gyrA, coaE -> DNA replication, and DNA repair
dnaN, KGR62609.1, KGR62631.1, uvrB, dinB, KGR62001.1, mutM, rep, KGR61749.1, uvrD, KGR61425.1, dnaX, KGR61213.1, KGR60911.1, KGR60799.1, recQ, ruvB, ruvA, ruvC, mfd, uvrA, radA, mutS, KGR60074.1, mutL, uvrC, uvrC-2, priA, dnaG, dinG, polA, dnaE2, KGR59083.1, imuA, lexA, KGR59098.1, lexA-2, recA, recX, dnaE, KGR58826.1, recN, hrcA, rnt, ligA, coaE -> DNA repair, and DNA replication
KGR59242.1, otsA, KGR58427.1, otsB, KGR57001.1 -> Glycosyl hydrolases family 15, and Trehalose biosynthetic process
dnaN, KGR62609.1, KGR62631.1, dinB, uvrD, KGR61425.1, dnaX, KGR61213.1, KGR60911.1, KGR60799.1, recQ, radA, priA, dnaG, dnaE2, KGR59083.1, imuA, lexA, lexA-2, recA, recX, dnaE, KGR58826.1, recN, hrcA, rnt -> DNA replication, and Damaged DNA binding
KGR62408.1, KGR62409.1, KGR62410.1, KGR60375.1, KGR60376.1, KGR60377.1, KGR60378.1, KGR60379.1, KGR60383.1, KGR60384.1, KGR60385.1, KGR60391.1, KGR59653.1, KGR59654.1, KGR59625.1, KGR59386.1, KGR58514.1, KGR58515.1, KGR58553.1 -> Mixed, incl. Domain of unknown function (DUF892), and Stress-induced bacterial acidophilic repeat motif
KGR62408.1, KGR62409.1, KGR62410.1, KGR60375.1, KGR60376.1, KGR60377.1, KGR60378.1, KGR60379.1, KGR60383.1, KGR60384.1, KGR60385.1, KGR60391.1, KGR59386.1, KGR58553.1 -> Mixed, incl. Domain of unknown function (DUF892), and Stress-induced bacterial acidophilic repeat motif
dnaN, KGR62609.1, KGR62631.1, uvrD, KGR61425.1, dnaX, KGR61213.1, KGR60911.1, KGR60799.1, recQ, priA, dnaG, dnaE, KGR58826.1, rnt -> DNA replication, and Regulation of helicase activity
KGR60383.1, KGR60384.1, KGR60385.1, KGR60391.1, KGR59386.1, KGR58553.1 -> Mixed, incl. Ethanol oxidation, and Stress-induced bacterial acidophilic repeat motif
KGR62408.1, KGR62409.1, KGR62410.1, KGR60375.1, KGR60376.1, KGR60377.1 -> Mixed, incl. Domain of unknown function (DUF892), and Catalase activity
KGR59653.1, KGR59654.1, KGR59625.1, KGR58514.1, KGR58515.1 -> Mixed, incl. Virulence factor BrkB, and Coenzyme F420 binding
KGR62130.1, KGR60967.1, KGR59450.1, KGR59359.1, KGR59225.1, KGR59226.1, KGR58886.1, KGR58697.1, KGR58698.1, KGR58699.1, KGR58715.1, KGR58716.1, KGR58717.1, sbcB, kmo, kynU, nbaC, KGR58723.1, KGR58753.1, KGR58724.1, KGR58725.1, KGR58726.1, KGR58727.1 -> Mixed, incl. Tryptophan metabolism, and Aldo/keto reductase family
KGR60967.1, KGR59450.1, KGR59359.1, KGR59225.1, KGR59226.1, KGR58715.1, KGR58716.1, KGR58717.1, sbcB, kmo, kynU, nbaC, KGR58753.1, KGR58724.1, KGR58725.1, KGR58726.1, KGR58727.1 -> Mixed, incl. Tryptophan metabolism, and Aldo/keto reductase family
KGR59450.1, KGR59359.1, KGR59226.1, kmo, kynU, nbaC, KGR58753.1, KGR58724.1, KGR58725.1, KGR58726.1, KGR58727.1 -> Tryptophan metabolism, and Sporulation
KGR59450.1, KGR59359.1, KGR59226.1, kmo, kynU, nbaC -> Catalases are antioxidant enzymes that catalyse the conversion of hydrogen peroxide to water and molecular oxygen, serving to protect cells from its toxic effects PUBMED:11351128. Hydrogen peroxide is produced as a consequence of oxidative cellular ..., and Quinolinate metabolic process
dnaN, dnaX, KGR61213.1, KGR60911.1, dnaE -> DNA polymerase complex
KGR58753.1, KGR58724.1, KGR58725.1, KGR58726.1, KGR58727.1 -> Sporulation, and Site of DNA damage
KGR60967.1, KGR59225.1, KGR58715.1, KGR58716.1, KGR58717.1, sbcB -> Aldo/keto reductase family, and 3-5-exoribonuclease activity
KGR62130.1, KGR58886.1, KGR58697.1, KGR58698.1, KGR58699.1, KGR58723.1 -> Mixed, incl. Carbon utilization, and Glyoxalase-like domain
KGR62454.1, KGR62455.1, KGR62456.1, KGR61833.1, egtD, KGR61835.1, KGR61559.1, KGR61590.1, KGR60932.1, KGR60003.1, KGR59913.1, KGR59916.1, nnrD, KGR59118.1, KGR58495.1 -> Mixed, incl. Sulfatase-modifying factor enzyme 1, and Bacterial regulatory proteins, tetR family
KGR62454.1, KGR62455.1, KGR62456.1, KGR61833.1, egtD, KGR61835.1, KGR60003.1 -> Mixed, incl. Sulfatase-modifying factor enzyme 1, and Hydrocarbon catabolic process
KGR61559.1, KGR61590.1, KGR59913.1, KGR59916.1, KGR58495.1 -> Mixed, incl. AefR-like transcriptional repressor, C-terminal domain, and protein-L-isoaspartate (D-aspartate) O-methyltransferase activity
KGR62545.1, KGR62429.1, KGR62362.1, KGR62364.1, KGR62365.1, KGR62249.1, KGR62250.1, KGR62251.1, KGR61075.1, KGR60987.1, KGR61006.1, KGR61008.1, KGR60862.1, KGR60767.1, KGR60514.1, KGR60519.1, KGR59522.1, KGR59528.1, KGR58885.1, KGR58889.1, KGR58890.1, KGR58906.1, KGR58891.1, KGR55969.1, KGR55971.1 -> Mostly uncharacterized, incl. TPM domain, and Queuosine salvage
KGR62545.1, KGR62249.1, KGR62250.1, KGR62251.1, KGR61075.1, KGR60987.1, KGR61006.1, KGR61008.1, KGR60862.1, KGR60767.1, KGR60514.1, KGR60519.1, KGR59522.1, KGR59528.1, KGR58885.1, KGR55969.1, KGR55971.1 -> Mostly uncharacterized, incl. TPM domain, and Tail specific protease
KGR60987.1, KGR61006.1, KGR61008.1, KGR60862.1, KGR60767.1, KGR60514.1, KGR60519.1, KGR59522.1, KGR59528.1, KGR58885.1 -> Mixed, incl. Tail specific protease, and Sphingoid metabolic process
KGR60987.1, KGR60862.1, KGR60514.1, KGR60519.1, KGR58885.1 -> Mixed, incl. Tail specific protease, and Sphingoid metabolic process
KGR62545.1, KGR62249.1, KGR62250.1, KGR62251.1, KGR61075.1, KGR55969.1, KGR55971.1 -> Mixed, incl. TPM domain, and L,D-transpeptidase catalytic domain
KGR62429.1, KGR62362.1, KGR62364.1, KGR62365.1, KGR58889.1, KGR58890.1, KGR58906.1, KGR58891.1 -> Mixed, incl. Queuosine salvage, and Multicellular organismal process
KGR62631.1, uvrD, KGR61425.1, recQ, priA, dnaG, KGR58826.1 -> Mixed, incl. Primosome, and HRDC domain
